A KEGG organism pathway
Organism: Xenorhabdus bovienii CS03 (Prokaryotes > Bacteria > Enterobacteria > Xenorhabdus)
Projected from a reference pathway through KEGG orthologs, so not all of it need apply to this organism.

Reaction sequence 1
1) Acetyl-CoA <=> Acetyl phosphate. Acetyl-CoA + Orthophosphate <=> CoA + Acetyl phosphate (R00230, EC 2.3.1.8). Catalysed by phosphate acetyltransferase: pta (XBW1_3147).
2) Acetyl phosphate <=> Acetate. ATP + Acetate <=> ADP + Acetyl phosphate (R00315, EC 2.7.2.1). Catalysed by acetate kinase: ackA (XBW1_3149).

Further reactions
* Taurine => 5-L-Glutamyl-taurine. (5-L-Glutamyl)-peptide + Taurine <=> Peptide + 5-L-Glutamyl-taurine (R01687, EC 2.3.2.2). Catalysed by gamma-glutamyltranspeptidase / glutathione hydrolase: ggt (XBW1_0985).

Compounds on the reference map, across all species
Pyruvate; Acetyl-CoA; L-Glutamate; 2-Oxoglutarate; Acetate; L-Alanine; Acetaldehyde; Sulfite; L-Cysteine; Acetyl phosphate; Taurine; L-Cysteate; Hypotaurine; Sulfoacetaldehyde; 3-Sulfino-L-alanine; Cysteamine; Taurocyamine; N-Phosphotaurocyamine; Taurocholate; 2-Hydroxyethanesulfonate; 5-L-Glutamyl-taurine; Aminoacetaldehyde; Sulfoacetate; Sulfoacetyl-CoA

This pathway is Taurine and hypotaurine metabolism - Xenorhabdus bovienii CS03.
KEGG pathway xbv00430
Class: Metabolism > Metabolism of other amino acids

Modules complete in this genome
* Phosphate acetyltransferase-acetate kinase pathway, acetyl-CoA => acetate (M00579)

Related pathways
* Cysteine and methionine metabolism; Cyanoamino acid metabolism; Glutathione metabolism; Pyruvate metabolism; Sulfur metabolism
